Transport, Inner Membrane in Bifidobacterium lemurum DSM 28807
Subsystem of EMBL GEMs Bifidobacterium lemurum DSM 28807, a genome-scale metabolic model of Bifidobacterium lemurum DSM 28807. It holds 58 reactions and 35 genes.
The model file names no subsystems; reactions are grouped by the subsystem or pathway that their identifiers have in BiGG, VMH, KEGG or MetaCyc, so a group may be only a fragment of its pathway.

reaction | equation | compartment | EC | gene rule | PMID
(R)-Propane-1,2-diol facilitated transport (periplasm) | (R)-Propane-1,2-diol [periplasm] <-> (R)-Propane-1,2-diol [cytosol] | several | - | - | -
2-Acyl-sn-glycero-3-phosphoethanolamine (n-C12:0) transporter via facilitated diffusion (periplasm) | 2-Acyl-sn-glycero-3-phosphoethanolamine (n-C12:0) [periplasm] -> 2-Acyl-sn-glycero-3-phosphoethanolamine (n-C12:0) [cytosol] | several | - | - | -
2-Acyl-sn-glycero-3-phosphoethanolamine (n-C14:0) transporter via facilitated diffusion (periplasm) | 2-Acyl-sn-glycero-3-phosphoethanolamine (n-C14:0) [periplasm] -> 2-Acyl-sn-glycero-3-phosphoethanolamine (n-C14:0) [cytosol] | several | - | - | -
2-Acyl-sn-glycero-3-phosphoethanolamine (n-C14:1) transporter via facilitated diffusion (periplasm) | 2-Acyl-sn-glycero-3-phosphoethanolamine (n-C14:1) [periplasm] -> 2-Acyl-sn-glycero-3-phosphoethanolamine (n-C14:1) [cytosol] | several | - | - | -
2-Acyl-sn-glycero-3-phosphoethanolamine (n-C16:0) transporter via facilitated diffusion (periplasm) | 2-Acyl-sn-glycero-3-phosphoethanolamine (n-C16:0) [periplasm] -> 2-Acyl-sn-glycero-3-phosphoethanolamine (n-C16:0) [cytosol] | several | - | - | -
2-Acyl-sn-glycero-3-phosphoethanolamine (n-C16:1) transporter via facilitated diffusion (periplasm) | 2-Acyl-sn-glycero-3-phosphoethanolamine (n-C16:1) [periplasm] -> 2-Acyl-sn-glycero-3-phosphoethanolamine (n-C16:1) [cytosol] | several | - | - | -
2-Acyl-sn-glycero-3-phosphoethanolamine (n-C18:0) transporter via facilitated diffusion (periplasm) | 2-Acyl-sn-glycero-3-phosphoethanolamine (n-C18:0) [periplasm] -> 2-Acyl-sn-glycero-3-phosphoethanolamine (n-C18:0) [cytosol] | several | - | - | -
2-Acyl-sn-glycero-3-phosphoethanolamine (n-C18:1) transporter via facilitated diffusion (periplasm) | 2-Acyl-sn-glycero-3-phosphoethanolamine (n-C18:1) [periplasm] -> 2-Acyl-sn-glycero-3-phosphoethanolamine (n-C18:1) [cytosol] | several | - | - | -
2-Acyl-sn-glycero-3-phosphoglycerol (n-C14:1) transporter via facilitated diffusion (periplasm) | 2-Acyl-sn-glycero-3-phosphoglycerol (n-C14:1) [periplasm] -> 2-Acyl-sn-glycero-3-phosphoglycerol (n-C14:1) [cytosol] | several | - | - | -
4 hydroxyphenylacetate transport in via proton symport periplasm | H+ [periplasm] + 4-Hydroxyphenylacetate [periplasm] -> H+ [cytosol] + 4-Hydroxyphenylacetate [cytosol] | several | - | WP_072724291.1 | -
N-Acetyl-D-glucosamine transport via PEP:Pyr PTS  (periplasm) | Phosphoenolpyruvate [cytosol] + N-Acetyl-D-glucosamine [periplasm] -> N-Acetyl-D-glucosamine 6-phosphate [cytosol] + Pyruvate [cytosol] | several | - | WP_072726268.1 and WP_072726335.1 | -
Adenine transport via proton symport (reversible) (periplasm) | Adenine [periplasm] + H+ [periplasm] <-> Adenine [cytosol] + H+ [cytosol] | several | - | WP_072724756.1 | -
L-alanine transport in via proton symport (periplasm) | L-Alanine [periplasm] + H+ [periplasm] -> L-Alanine [cytosol] + H+ [cytosol] | several | - | WP_083570322.1 | -
Beta-alanine transport in via proton symport (periplasm) | Beta-Alanine [periplasm] + H+ [periplasm] -> Beta-Alanine [cytosol] + H+ [cytosol] | several | - | WP_083570322.1 | -
Calcium transport via ABC system (periplasm) | ATP [cytosol] + H2O [cytosol] + Calcium [periplasm] -> ADP [cytosol] + Calcium [cytosol] + H+ [cytosol] + Phosphate [cytosol] | several | 3.6.3.8 | WP_072725269.1 | -
D-alanine transport in via proton symport (periplasm) | D-Alanine [periplasm] + H+ [periplasm] -> D-Alanine [cytosol] + H+ [cytosol] | several | - | WP_083570322.1 | -
D-serine transport in via proton symport (periplasm) | H+ [periplasm] + D-Serine [periplasm] -> H+ [cytosol] + D-Serine [cytosol] | several | - | WP_083570322.1 | -
Iron (III) transport via ABC system (GTP) (periplasm) | GTP [cytosol] + H2O [cytosol] + Fe3+ [periplasm] -> Fe3+ [cytosol] + GDP [cytosol] + H+ [cytosol] + Phosphate [cytosol] | several | - | WP_072723342.1 | -
Enterochelin transport2 via ABC system periplasm | ATP [cytosol] + Enterochelin [cytosol] + H2O [cytosol] -> ADP [cytosol] + H+ [cytosol] + Phosphate [cytosol] + Enterochelin [periplasm] | several | - | WP_072724421.1 | -
D-galactose transport in via proton symport (periplasm) | D-Galactose [periplasm] + H+ [periplasm] -> D-Galactose [cytosol] + H+ [cytosol] | several | - | WP_083570272.1 | -
D-gluconate transport via proton symport, reversible (periplasm) | D-Gluconate [periplasm] + H+ [periplasm] <-> D-Gluconate [cytosol] + H+ [cytosol] | several | - | WP_072726607.1 | -
D-glucose transport in via proton symport (periplasm) | D-Glucose [periplasm] + H+ [periplasm] -> D-Glucose [cytosol] + H+ [cytosol] | several | - | WP_072726741.1 or WP_083570272.1 | -
L-glutamine transport via ABC system (periplasm) | ATP [cytosol] + H2O [cytosol] + L-Glutamine [periplasm] -> ADP [cytosol] + L-Glutamine [cytosol] + H+ [cytosol] + Phosphate [cytosol] | several | 3.6.3.21 | WP_072727019.1 and WP_072727020.1 and WP_072727021.1 | -
Glycine transport in via proton symport (periplasm) | Glycine [periplasm] + H+ [periplasm] -> Glycine [cytosol] + H+ [cytosol] | several | - | WP_083570322.1 | -
H2O transport via diffusion (periplasm) | H2O [periplasm] <-> H2O [cytosol] | several | - | WP_072726970.1 (can also be spontaneous) | -
L-histidine reversible transport via proton symport (periplasm) | H+ [periplasm] + L-Histidine [periplasm] <-> H+ [cytosol] + L-Histidine [cytosol] | several | - | WP_072726930.1 | -
L-isoleucine reversible transport via proton symport (periplasm) | H+ [periplasm] + L-Isoleucine [periplasm] <-> H+ [cytosol] + L-Isoleucine [cytosol] | several | - | WP_072726784.1 | -
Lactose transport via proton aniport (periplasm) | Lactose [cytosol] + H+ [periplasm] -> H+ [cytosol] + Lactose [periplasm] | several | - | WP_072723465.1 or WP_072724987.1 | -
L-leucine reversible transport via proton symport (periplasm) | H+ [periplasm] + L-Leucine [periplasm] <-> H+ [cytosol] + L-Leucine [cytosol] | several | - | WP_072726784.1 | -
Phosphatidylethanolamine transport via ABC system (n-C12:0, periplasm) | ATP [cytosol] + H2O [cytosol] + Phosphatidylethanolamine (didodecanoyl, n-C12:0) [cytosol] -> ADP [cytosol] + H+ [cytosol] + Phosphate [cytosol] + Phosphatidylethanolamine (didodecanoyl, n-C12:0) [periplasm] | several | - | WP_072723419.1 or WP_072724420.1 or WP_072726932.1 | -
Phosphatidylethanolamine transport via ABC system (n-C14:0, periplasm) | ATP [cytosol] + H2O [cytosol] + Phosphatidylethanolamine (ditetradecanoyl, n-C14:0) [cytosol] -> ADP [cytosol] + H+ [cytosol] + Phosphate [cytosol] + Phosphatidylethanolamine (ditetradecanoyl, n-C14:0) [periplasm] | several | - | WP_072723419.1 or WP_072726932.1 | -
Phosphatidylethanolamine transport via ABC system (n-C14:1, periplasm) | ATP [cytosol] + H2O [cytosol] + Phosphatidylethanolamine (ditetradec-7-enoyl, n-C14:1) [cytosol] -> ADP [cytosol] + H+ [cytosol] + Phosphate [cytosol] + Phosphatidylethanolamine (ditetradec-7-enoyl, n-C14:1) [periplasm] | several | - | WP_072723419.1 or WP_072726932.1 | -
Phosphatidylethanolamine transport via ABC system (n-C16:0, periplasm) | ATP [cytosol] + H2O [cytosol] + Phosphatidylethanolamine (dihexadecanoyl, n-C16:0) [cytosol] -> ADP [cytosol] + H+ [cytosol] + Phosphate [cytosol] + Phosphatidylethanolamine (dihexadecanoyl, n-C16:0) [periplasm] | several | - | WP_072723419.1 or WP_072724420.1 or WP_072726932.1 | -
Phosphatidylethanolamine transport via ABC system (n-C16:1, periplasm) | ATP [cytosol] + H2O [cytosol] + Phosphatidylethanolamine (dihexadec-9enoyl, n-C16:1) [cytosol] -> ADP [cytosol] + H+ [cytosol] + Phosphate [cytosol] + Phosphatidylethanolamine (dihexadec-9enoyl, n-C16:1) [periplasm] | several | - | WP_072723419.1 or WP_072724420.1 or WP_072726932.1 | -
Phosphatidylethanolamine transport via ABC system (n-C18:0, periplasm) | ATP [cytosol] + H2O [cytosol] + Phosphatidylethanolamine (dioctadecanoyl, n-C18:0) [cytosol] -> ADP [cytosol] + H+ [cytosol] + Phosphate [cytosol] + Phosphatidylethanolamine (dioctadecanoyl, n-C18:0) [periplasm] | several | - | WP_072723419.1 or WP_072724420.1 or WP_072726932.1 | -
Phosphatidylethanolamine transport via ABC system (n-C18:1, periplasm) | ATP [cytosol] + H2O [cytosol] + Phosphatidylethanolamine (dioctadec-11-enoyl, n-C18:1) [cytosol] -> ADP [cytosol] + H+ [cytosol] + Phosphate [cytosol] + Phosphatidylethanolamine (dioctadec-11-enoyl, n-C18:1) [periplasm] | several | - | WP_072723419.1 or WP_072724420.1 or WP_072726932.1 | -
Phosphatidylglycerol transport via ABC system (n-C14:1, periplasm) | ATP [cytosol] + H2O [cytosol] + Phosphatidylglycerol (ditetradec-7-enoyl, n-C14:1) [cytosol] -> ADP [cytosol] + H+ [cytosol] + Phosphate [cytosol] + Phosphatidylglycerol (ditetradec-7-enoyl, n-C14:1) [periplasm] | several | - | WP_072723419.1 or WP_072726932.1 | -
Phosphatidylglycerophosphate transport via ABC system (n-C14:1, periplasm) | ATP [cytosol] + H2O [cytosol] + Phosphatidylglycerophosphate (ditetradec-7-enoyl, n-C14:1) [cytosol] -> ADP [cytosol] + H+ [cytosol] + Phosphate [cytosol] + Phosphatidylglycerophosphate (ditetradec-7-enoyl, n-C14:1) [periplasm] | several | - | WP_072723419.1 or WP_072726932.1 | -
L-phenylalanine reversible transport via proton symport (periplasm) | H+ [periplasm] + L-Phenylalanine [periplasm] <-> H+ [cytosol] + L-Phenylalanine [cytosol] | several | - | WP_072726930.1 or WP_083570126.1 | -
D-ribose transport via ABC system (periplasm) | ATP [cytosol] + H2O [cytosol] + D-Ribose [periplasm] -> ADP [cytosol] + H+ [cytosol] + Phosphate [cytosol] + D-Ribose [cytosol] | several | 3.6.3.17 | WP_083570341.1 | -
Salmochelin S4 transport via ABC system periplasm | ATP [cytosol] + H2O [cytosol] + Salmochelin-S4 [cytosol] -> ADP [cytosol] + H+ [cytosol] + Phosphate [cytosol] + Salmochelin-S4 [periplasm] | several | - | WP_072724421.1 | -
Shikimate transport in via proton symport (periplasm) | H+ [periplasm] + Shikimate [periplasm] -> H+ [cytosol] + Shikimate [cytosol] | several | - | WP_072726882.1 | -
L-tryptophan reversible transport via proton symport (periplasm) | H+ [periplasm] + L-Tryptophan [periplasm] <-> H+ [cytosol] + L-Tryptophan [cytosol] | several | - | WP_072726930.1 or WP_083570126.1 | -
L-tyrosine reversible transport via proton symport (periplasm) | H+ [periplasm] + L-Tyrosine [periplasm] <-> H+ [cytosol] + L-Tyrosine [cytosol] | several | - | WP_072726930.1 or WP_083570126.1 | -
Uracil transport in via proton symport (periplasm) | H+ [periplasm] + Uracil [periplasm] -> H+ [cytosol] + Uracil [cytosol] | several | - | WP_072726746.1 | -
L-valine reversible transport via proton symport (periplasm) | H+ [periplasm] + L-Valine [periplasm] <-> H+ [cytosol] + L-Valine [cytosol] | several | - | WP_072726784.1 | -
L-arabinose transport via proton symport (periplasm) | L-Arabinose [periplasm] + H+ [periplasm] <-> L-Arabinose [cytosol] + H+ [cytosol] | several | - | WP_083570272.1 | -
L-arabinose transport via proton antiport (periplasm) | L-Arabinose [cytosol] + H+ [periplasm] -> H+ [cytosol] + L-Arabinose [periplasm] | several | - | WP_072723465.1 or WP_072724987.1 | -
D-arabinose transport via proton symport (periplasm) | H+ [periplasm] + D Arabinose [periplasm] -> H+ [cytosol] + D Arabinose [cytosol] | several | - | WP_083570272.1 | -
D-arabinose transport via proton antiport (periplasm) | H+ [periplasm] + D Arabinose [cytosol] -> H+ [cytosol] + D Arabinose [periplasm] | several | - | WP_072723468.1 or WP_072724987.1 | -
Formate transport via proton symport (uptake only, periplasm) | Formate [periplasm] + H+ [periplasm] -> Formate [cytosol] + H+ [cytosol] | several | - | WP_072723961.1 | -
Formate transport via diffusion (cytoplasm to periplasm) | Formate [cytosol] -> Formate [periplasm] | several | - | WP_072723961.1 | -
Glutathione export via ABC system (cytoplasm to periplasm) | ATP [cytosol] + Reduced glutathione [cytosol] + H2O [cytosol] -> ADP [cytosol] + H+ [cytosol] + Phosphate [cytosol] + Reduced glutathione [periplasm] | several | - | - | -
Reduced glutathione via ABC system (periplasm) | ATP [cytosol] + H2O [cytosol] + Reduced glutathione [periplasm] -> ADP [cytosol] + Reduced glutathione [cytosol] + H+ [cytosol] + Phosphate [cytosol] | several | - | WP_072725253.1 and WP_072725255.1 and WP_072725257.1 and WP_072726630.1 | -
Melibiose transport in via symport (periplasm) | H+ [periplasm] + Melibiose [periplasm] -> H+ [cytosol] + Melibiose [cytosol] | several | - | WP_072725509.1 or WP_072725930.1 | -
Melibiose transport in via antiport (periplasm) | Melibiose [cytosol] + H+ [periplasm] -> H+ [cytosol] + Melibiose [periplasm] | several | - | WP_072723465.1 or WP_072724987.1 | -
L-threonine transport via ABC system (periplasm) | ATP [cytosol] + H2O [cytosol] + L-Threonine [periplasm] -> ADP [cytosol] + H+ [cytosol] + Phosphate [cytosol] + L-Threonine [cytosol] | several | - | - | -
L-threonine efflux transport via proton antiport (periplasm) | L-Threonine [cytosol] + H+ [periplasm] -> H+ [cytosol] + L-Threonine [periplasm] | several | - | WP_072724812.1 | -